A KEGG organism pathway
Organism: Aeromonas rivipollensis (Prokaryotes > Bacteria > other Gammaproteobacteria > Aeromonas)
Genes are placed on KEGG's reference pathway by orthology. The organism may not use every step.

Reactions
L-Tyrosine => L-Tyrosyl-tRNA(Tyr). ATP + L-Tyrosine + tRNA(Tyr) <=> AMP + Diphosphate + L-Tyrosyl-tRNA(Tyr) (R02918, EC 6.1.1.1). Catalysed by tyrosyl-tRNA synthetase: C7N77_18980, C7N77_07050.
L-Alanine => L-Alanyl-tRNA. ATP + L-Alanine + tRNA(Ala) <=> AMP + Diphosphate + L-Alanyl-tRNA (R03038, EC 6.1.1.7). Catalysed by alanyl-tRNA synthetase: C7N77_01640, C7N77_01000.
L-Arginine => L-Arginyl-tRNA(Arg). ATP + L-Arginine + tRNA(Arg) <=> AMP + Diphosphate + L-Arginyl-tRNA(Arg) (R03646, EC 6.1.1.19). Catalysed by arginyl-tRNA synthetase: C7N77_05210.
L-Asparagine => L-Asparaginyl-tRNA(Asn). ATP + L-Asparagine + tRNA(Asn) <=> AMP + Diphosphate + L-Asparaginyl-tRNA(Asn) (R03648, EC 6.1.1.22). Catalysed by asparaginyl-tRNA synthetase: C7N77_18420.
L-Cysteine => L-Cysteinyl-tRNA(Cys). ATP + L-Cysteine + tRNA(Cys) <=> AMP + Diphosphate + L-Cysteinyl-tRNA(Cys) (R03650, EC 6.1.1.16). Catalysed by cysteinyl-tRNA synthetase: C7N77_11735.
L-Glutamine => Glutaminyl-tRNA. ATP + L-Glutamine + tRNA(Gln) <=> AMP + Diphosphate + Glutaminyl-tRNA (R03652, EC 6.1.1.18). Catalysed by glutaminyl-tRNA synthetase: C7N77_18185.
Glycine => Glycyl-tRNA(Gly). ATP + Glycine + tRNA(Gly) <=> AMP + Diphosphate + Glycyl-tRNA(Gly) (R03654, EC 6.1.1.14). Catalysed by glycyl-tRNA synthetase alpha chain: glyQ (C7N77_04595); glycyl-tRNA synthetase beta chain: C7N77_04590.
L-Histidine => L-Histidyl-tRNA(His). ATP + L-Histidine + tRNA(His) <=> AMP + Diphosphate + L-Histidyl-tRNA(His) (R03655, EC 6.1.1.21). Catalysed by histidyl-tRNA synthetase: C7N77_12735.
L-Leucine => L-Leucyl-tRNA. ATP + L-Leucine + tRNA(Leu) <=> AMP + Diphosphate + L-Leucyl-tRNA (R03657, EC 6.1.1.4). Catalysed by leucyl-tRNA synthetase: leuS (C7N77_19610).
L-Lysine => L-Lysyl-tRNA. ATP + L-Lysine + tRNA(Lys) <=> AMP + Diphosphate + L-Lysyl-tRNA (R03658, EC 6.1.1.6). Catalysed by lysyl-tRNA synthetase, class II: lysS (C7N77_20145).
L-Methionine => L-Methionyl-tRNA. ATP + L-Methionine + tRNA(Met) <=> AMP + Diphosphate + L-Methionyl-tRNA (R03659, EC 6.1.1.10). Catalysed by methionyl-tRNA synthetase: metG (C7N77_14330).
L-Methionyl-tRNA + 10-Formyltetrahydrofolate <=> Tetrahydrofolate + N-Formylmethionyl-tRNA (R03940, EC 2.1.2.9). Catalysed by methionyl-tRNA formyltransferase: C7N77_03275.
L-Phenylalanine => L-Phenylalanyl-tRNA(Phe). ATP + L-Phenylalanine + tRNA(Phe) <=> AMP + Diphosphate + L-Phenylalanyl-tRNA(Phe) (R03660, EC 6.1.1.20). Catalysed by phenylalanyl-tRNA synthetase alpha chain: C7N77_13900; phenylalanyl-tRNA synthetase beta chain: C7N77_13905.
L-Proline => L-Prolyl-tRNA(Pro). ATP + L-Proline + tRNA(Pro) <=> AMP + Diphosphate + L-Prolyl-tRNA(Pro) (R03661, EC 6.1.1.15). Catalysed by prolyl-tRNA synthetase: C7N77_00635.
L-Serine => L-Seryl-tRNA(Ser). ATP + L-Serine + tRNA(Ser) <=> AMP + Diphosphate + L-Seryl-tRNA(Ser) (R03662, EC 6.1.1.11). Catalysed by seryl-tRNA synthetase: C7N77_15555.
L-Threonine => L-Threonyl-tRNA(Thr). ATP + L-Threonine + tRNA(Thr) <=> AMP + Diphosphate + L-Threonyl-tRNA(Thr) (R03663, EC 6.1.1.3). Catalysed by threonyl-tRNA synthetase: C7N77_13880.
L-Tryptophan => L-Tryptophanyl-tRNA(Trp). ATP + L-Tryptophan + tRNA(Trp) <=> AMP + Diphosphate + L-Tryptophanyl-tRNA(Trp) (R03664, EC 6.1.1.2). Catalysed by tryptophanyl-tRNA synthetase: trpS (C7N77_03880), trpS (C7N77_19290).
L-Valine => L-Valyl-tRNA(Val). ATP + L-Valine + tRNA(Val) <=> AMP + Diphosphate + L-Valyl-tRNA(Val) (R03665, EC 6.1.1.9). Catalysed by valyl-tRNA synthetase: C7N77_01580.
L-Aspartate => L-Aspartyl-tRNA(Asp). tRNA(Asp) + L-Aspartate + ATP <=> L-Aspartyl-tRNA(Asp) + Diphosphate + AMP (R05577, EC 6.1.1.12). Catalysed by aspartyl-tRNA synthetase: C7N77_18250.
L-Glutamate => L-Glutamyl-tRNA(Glu). tRNA(Glu) + L-Glutamate + ATP <=> L-Glutamyl-tRNA(Glu) + Diphosphate + AMP (R05578, EC 6.1.1.17). Catalysed by glutamyl-tRNA synthetase: C7N77_20445.
L-Serine => L-Seryl-tRNA(Sec). ATP + L-Serine + tRNA(Sec) <=> AMP + Diphosphate + L-Seryl-tRNA(Sec) (R08218, EC 6.1.1.11). Catalysed by seryl-tRNA synthetase: C7N77_15555.
L-Seryl-tRNA(Sec) => L-Selenocysteinyl-tRNA(Sec). L-Seryl-tRNA(Sec) + Selenophosphoric acid <=> L-Selenocysteinyl-tRNA(Sec) + Orthophosphate (R08219, EC 2.9.1.1). Catalysed by L-seryl-tRNA(Ser) seleniumtransferase: C7N77_06165.

Other genes on the map
C7N77_20415: tRNA-Ala [K14218]
C7N77_20420: tRNA-Ala [K14218]
C7N77_20425: tRNA-Ala [K14218]
C7N77_20430: tRNA-Ala [K14218]
C7N77_20435: tRNA-Ala [K14218]
C7N77_03790: tRNA-Ala [K14218]
C7N77_04330: tRNA-Ala [K14218]
C7N77_05685: tRNA-Ala [K14218]
C7N77_03995: tRNA-Arg [K14219]
C7N77_01600: tRNA-Arg [K14219]
C7N77_01605: tRNA-Arg [K14219]
C7N77_01610: tRNA-Arg [K14219]
C7N77_01615: tRNA-Arg [K14219]
C7N77_01620: tRNA-Arg [K14219]
C7N77_08775: tRNA-Arg [K14219]
C7N77_13070: tRNA-Arg [K14219]
C7N77_13300: tRNA-Asn [K14220]
C7N77_06545: tRNA-Asn [K14220]
C7N77_16280: tRNA-Asn [K14220]
C7N77_16285: tRNA-Asn [K14220]
C7N77_20550: tRNA-Asn [K14220]
C7N77_00855: tRNA-Asp [K14221]
C7N77_02850: tRNA-Asp [K14221]
C7N77_03775: tRNA-Asp [K14221]
C7N77_05700: tRNA-Asp [K14221]
C7N77_09980: tRNA-Cys [K14222]
C7N77_11585: tRNA-Cys [K14222]
C7N77_19145: tRNA-Gln [K14223]
C7N77_19175: tRNA-Gln [K14223]
C7N77_19180: tRNA-Gln [K14223]
C7N77_19190: tRNA-Gln [K14223]
C7N77_19195: tRNA-Gln [K14223]
C7N77_00170: tRNA-Glu [K14224]
C7N77_00870: tRNA-Glu [K14224]
C7N77_02865: tRNA-Glu [K14224]
C7N77_03570: tRNA-Glu [K14224]
C7N77_04705: tRNA-Glu [K14224]
C7N77_06035: tRNA-Glu [K14224]
C7N77_07885: tRNA-Glu [K14224]
C7N77_09975: tRNA-Gly [K14225]
C7N77_05570: tRNA-Gly [K14225]
C7N77_10185: tRNA-Gly [K14225]
C7N77_11580: tRNA-Gly [K14225]
C7N77_20465: tRNA-Gly [K14225]
C7N77_20470: tRNA-Gly [K14225]
C7N77_20475: tRNA-Gly [K14225]
C7N77_20480: tRNA-Gly [K14225]
C7N77_20485: tRNA-Gly [K14225]
C7N77_20490: tRNA-Gly [K14225]
C7N77_20495: tRNA-Gly [K14225]
C7N77_10190: tRNA-Gly [K14225]
C7N77_03990: tRNA-His [K14226]
C7N77_13065: tRNA-His [K14226]
C7N77_03795: tRNA-Ile [K14227]
C7N77_04325: tRNA-Ile [K14227]
C7N77_05680: tRNA-Ile [K14227]
C7N77_11590: tRNA-Leu [K14228]
C7N77_19205: tRNA-Leu [K14228]
C7N77_03985: tRNA-Leu [K14228]
C7N77_06780: tRNA-Leu [K14228]
C7N77_06785: tRNA-Leu [K14228]
C7N77_06790: tRNA-Leu [K14228]
C7N77_06795: tRNA-Leu [K14228]
C7N77_06800: tRNA-Leu [K14228]
C7N77_19815: tRNA-Leu [K14228]
C7N77_01550: tRNA-Leu [K14228]
C7N77_00540: tRNA-Lys [K14229]
C7N77_00550: tRNA-Lys [K14229]
C7N77_00500: tRNA-Lys [K14229]
C7N77_00510: tRNA-Lys [K14229]
C7N77_00520: tRNA-Lys [K14229]
C7N77_00530: tRNA-Lys [K14229]
C7N77_00560: tRNA-Lys [K14229]
C7N77_13590: tRNA-Met [K14230]
C7N77_13585: tRNA-Met [K14230]
C7N77_07565: tRNA-Met [K14230]
C7N77_13595: tRNA-Met [K14230]
C7N77_13600: tRNA-Met [K14230]
C7N77_13605: tRNA-Met [K14230]
C7N77_13610: tRNA-Met [K14230]
C7N77_13615: tRNA-Met [K14230]
C7N77_13620: tRNA-Met [K14230]
C7N77_19170: tRNA-Met [K14230]
C7N77_19185: tRNA-Met [K14230]
C7N77_19200: tRNA-Met [K14230]
C7N77_19810: tRNA-Met [K14230]
C7N77_06530: tRNA-Phe [K14231]
C7N77_06540: tRNA-Phe [K14231]
C7N77_20545: tRNA-Phe [K14231]
C7N77_05090: tRNA-Pro [K14232]
C7N77_13075: tRNA-Pro [K14232]
C7N77_03980: tRNA-Pro [K14232]
C7N77_11350: tRNA-Pro [K14232]
C7N77_16895: tRNA-Pro [K14232]
C7N77_12850: tRNA-Ser [K14233]
C7N77_09930: tRNA-Ser [K14233]
C7N77_01625: tRNA-Ser [K14233]
C7N77_13050: tRNA-Ser [K14233]
C7N77_16270: tRNA-Ser [K14233]
C7N77_08910: tRNA-Ser [K14233]
C7N77_03555: tRNA-Thr [K14234]
C7N77_06535: tRNA-Thr [K14234]
C7N77_10940: tRNA-Thr [K14234]
C7N77_04345: tRNA-Thr [K14234]
C7N77_05335: tRNA-Trp [K14235]
C7N77_05580: tRNA-Trp [K14235]
C7N77_05565: tRNA-Tyr [K14236]
C7N77_08600: tRNA-Tyr [K14236]
C7N77_08605: tRNA-Tyr [K14236]
C7N77_08610: tRNA-Tyr [K14236]
C7N77_18065: tRNA-Tyr [K14236]
C7N77_18070: tRNA-Tyr [K14236]
C7N77_00495: tRNA-Val [K14237]
C7N77_14870: tRNA-Val [K14237]
C7N77_14875: tRNA-Val [K14237]
C7N77_14880: tRNA-Val [K14237]
C7N77_14885: tRNA-Val [K14237]
C7N77_14890: tRNA-Val [K14237]
C7N77_00505: tRNA-Val [K14237]
C7N77_00515: tRNA-Val [K14237]
C7N77_00525: tRNA-Val [K14237]
C7N77_00535: tRNA-Val [K14237]
C7N77_00545: tRNA-Val [K14237]
C7N77_00555: tRNA-Val [K14237]

The pathway described above: Aminoacyl-tRNA biosynthesis - Aeromonas rivipollensis
KEGG pathway arv00970
Class: Genetic Information Processing > Translation
